A KEGG organism pathway
Organism: Herbaspirillum hiltneri (Prokaryotes > Bacteria > Betaproteobacteria > Herbaspirillum)
Genes are placed on KEGG's reference pathway by orthology. The organism may not use every step.

Reaction sequence 1 (genes listed for only part of it):
(1) GTP => Formamidopyrimidine nucleoside triphosphate. GTP + H2O <=> Formamidopyrimidine nucleoside triphosphate (R00428, EC 3.5.4.16). Catalysed by GTP cyclohydrolase IA: F506_19575.
(2) Formamidopyrimidine nucleoside triphosphate => 2,5-Diaminopyrimidine nucleoside triphosphate. Formamidopyrimidine nucleoside triphosphate + H2O <=> 2,5-Diaminopyrimidine nucleoside triphosphate + Formate (R05046, EC 3.5.4.16). Catalysed by GTP cyclohydrolase IA: F506_19575.
(3) 2,5-Diaminopyrimidine nucleoside triphosphate <=> 2,5-Diamino-6-(5'-triphosphoryl-3',4'-trihydroxy-2'-oxopentyl)-amino-4-oxopyrimidine (R05048, EC 3.5.4.16). Catalysed by GTP cyclohydrolase IA: F506_19575.
(4) 2,5-Diamino-6-(5'-triphosphoryl-3',4'-trihydroxy-2'-oxopentyl)-amino-4-oxopyrimidine => 7,8-Dihydroneopterin 3'-triphosphate. 7,8-Dihydroneopterin 3'-triphosphate + H2O <=> 2,5-Diamino-6-(5'-triphosphoryl-3',4'-trihydroxy-2'-oxopentyl)-amino-4-oxopyrimidine (R04639, EC 3.5.4.16). Catalysed by GTP cyclohydrolase IA: F506_19575.
(5) 7,8-Dihydroneopterin 3'-triphosphate => Dihydroneopterin phosphate. 7,8-Dihydroneopterin 3'-triphosphate + H2O <=> Dihydroneopterin phosphate + Diphosphate (R04638, EC 3.6.1.67). Catalysed by dihydroneopterin triphosphate diphosphatase: F506_20600.
(6) Dihydroneopterin phosphate => 7,8-Dihydroneopterin. Reaction R04621. No gene is listed for this step.
Alternative to steps 5-6: 7,8-Dihydroneopterin 3'-triphosphate => 7,8-Dihydroneopterin. 7,8-Dihydroneopterin 3'-triphosphate + 3 H2O <=> 7,8-Dihydroneopterin + 3 Orthophosphate (R04620, EC 3.1.3.1). Catalysed by alkaline phosphatase D: F506_06185.
(7) 7,8-Dihydroneopterin => 6-(Hydroxymethyl)-7,8-dihydropterin. 7,8-Dihydroneopterin <=> Glycolaldehyde + 6-(Hydroxymethyl)-7,8-dihydropterin (R03504, EC 4.1.2.25). Catalysed by 7,8-dihydroneopterin aldolase/epimerase/oxygenase: F506_19945.
(8) 6-(Hydroxymethyl)-7,8-dihydropterin => 6-Hydroxymethyl-7,8-dihydropterin diphosphate. ATP + 6-(Hydroxymethyl)-7,8-dihydropterin <=> AMP + 6-Hydroxymethyl-7,8-dihydropterin diphosphate (R03503, EC 2.7.6.3). Catalysed by 2-amino-4-hydroxy-6-hydroxymethyldihydropteridine diphosphokinase: F506_06445.
(9) From the product of step 7: 6-(Hydroxymethyl)-7,8-dihydropterin => Dihydropteroate. 6-(Hydroxymethyl)-7,8-dihydropterin + 4-Aminobenzoate <=> Dihydropteroate + H2O (R03066, EC 2.5.1.15). Catalysed by dihydropteroate synthase: F506_18855.
(10) From the product of step 8: 6-Hydroxymethyl-7,8-dihydropterin diphosphate => Dihydropteroate. 6-Hydroxymethyl-7,8-dihydropterin diphosphate + 4-Aminobenzoate <=> Diphosphate + Dihydropteroate (R03067, EC 2.5.1.15). Catalysed by dihydropteroate synthase: F506_18855.
(11) Dihydropteroate => Dihydrofolate. ATP + Dihydropteroate + L-Glutamate <=> ADP + Orthophosphate + Dihydrofolate (R02237, EC 6.3.2.12, 6.3.2.17). Catalysed by dihydrofolate synthase / folylpolyglutamate synthase: F506_08675.
(12) Dihydrofolate <=> Tetrahydrofolate. Tetrahydrofolate + NAD+ <=> Dihydrofolate + NADH + H+ (R00936, EC 1.5.1.3). Catalysed by dihydrofolate reductase: F506_20800. Alternatively: Tetrahydrofolate + NADP+ <=> Dihydrofolate + NADPH + H+ (R00939, EC 1.5.1.3). Catalysed by dihydrofolate reductase: F506_20800.

Reaction sequence 2:
(1) GTP => Formamidopyrimidine nucleoside triphosphate. Reaction R00428 (F506_19575), as in step 1 of reaction sequence 1.
(2) Formamidopyrimidine nucleoside triphosphate => 2,5-Diaminopyrimidine nucleoside triphosphate. Reaction R05046 (F506_19575), as in step 2 of reaction sequence 1.
(3) 2,5-Diaminopyrimidine nucleoside triphosphate => 2,5-Diamino-6-(5'-triphosphoryl-3',4'-trihydroxy-2'-oxopentyl)-amino-4-oxopyrimidine. Reaction R05048 (F506_19575), as in step 3 of reaction sequence 1.
(4) 2,5-Diamino-6-(5'-triphosphoryl-3',4'-trihydroxy-2'-oxopentyl)-amino-4-oxopyrimidine => 7,8-Dihydroneopterin 3'-triphosphate. Reaction R04639 (F506_19575), as in step 4 of reaction sequence 1.
(5) 7,8-Dihydroneopterin 3'-triphosphate => 6-Carboxy-5,6,7,8-tetrahydropterin. 7,8-Dihydroneopterin 3'-triphosphate + H2O <=> 6-Carboxy-5,6,7,8-tetrahydropterin + Acetaldehyde + Triphosphate (R09959, EC 4.1.2.50). Catalysed by 6-pyruvoyltetrahydropterin/6-carboxytetrahydropterin synthase: F506_11850.
(6) 6-Carboxy-5,6,7,8-tetrahydropterin => 7-Carboxy-7-carbaguanine. 6-Carboxy-5,6,7,8-tetrahydropterin <=> 7-Carboxy-7-carbaguanine + Ammonia (R10002, EC 4.3.99.3). Catalysed by 7-carboxy-7-deazaguanine synthase: F506_11845.
(7) 7-Carboxy-7-carbaguanine => 7-Cyano-7-carbaguanine. 2 ATP + Ammonia + 7-Carboxy-7-carbaguanine <=> 2 AMP + 2 Diphosphate + 7-Cyano-7-carbaguanine (R09978, EC 6.3.4.20). Catalysed by 7-cyano-7-deazaguanine synthase: F506_03285.
(8) 7-Cyano-7-carbaguanine => 7-Aminomethyl-7-carbaguanine. 7-Aminomethyl-7-carbaguanine + 2 NADP+ <=> 7-Cyano-7-carbaguanine + 2 NADPH + 2 H+ (R07605, EC 1.7.1.13). Catalysed by 7-cyano-7-deazaguanine reductase: F506_01855.

Reaction sequence 3:
(1) GTP => (8S)-3',8-Cyclo-7,8-dihydroguanosine 5'-triphosphate. GTP + S-Adenosyl-L-methionine + Reduced acceptor <=> (8S)-3',8-Cyclo-7,8-dihydroguanosine 5'-triphosphate + 5'-Deoxyadenosine + L-Methionine + Acceptor (R09394, EC 4.1.99.22). Catalysed by GTP 3',8-cyclase: F506_11135.
(2) (8S)-3',8-Cyclo-7,8-dihydroguanosine 5'-triphosphate => Precursor Z. (8S)-3',8-Cyclo-7,8-dihydroguanosine 5'-triphosphate + H2O <=> Precursor Z + Diphosphate (R11372, EC 4.6.1.17). Catalysed by cyclic pyranopterin monophosphate synthase: moaC (F506_06600).
(3) Precursor Z => Molybdopterin. Precursor Z + 2 Thiocarboxy-[sulfur-carrier protein] <=> Molybdopterin + 2 Sulfur-carrier protein (R09395, EC 2.8.1.12). Catalysed by molybdopterin synthase catalytic subunit: F506_16410.
(4) Molybdopterin => Adenylated molybdopterin. ATP + Molybdopterin <=> Diphosphate + Adenylated molybdopterin (R09726, EC 2.7.7.75). Catalysed by molybdopterin adenylyltransferase: F506_18170.
(5) Adenylated molybdopterin => Molybdoenzyme molybdenum cofactor. Adenylated molybdopterin + Molybdate <=> Molybdoenzyme molybdenum cofactor + AMP + H2O (R09735, EC 2.10.1.1). Catalysed by molybdopterin molybdotransferase: F506_11125, F506_16435.

Further reactions:
GTP => 2,5-Diamino-6-(5-phospho-D-ribosylamino)pyrimidin-4(3H)-one. GTP + 4 H2O <=> Formate + 2,5-Diamino-6-(5-phospho-D-ribosylamino)pyrimidin-4(3H)-one + 2 Orthophosphate (R00425, EC 3.5.4.25). Catalysed by GTP cyclohydrolase II: F506_22090; 3,4-dihydroxy 2-butanone 4-phosphate synthase / GTP cyclohydrolase II: F506_05770.
7,8-Dihydroneopterin 3'-triphosphate => 6-Pyruvoyltetrahydropterin. 7,8-Dihydroneopterin 3'-triphosphate <=> 6-Pyruvoyltetrahydropterin + Triphosphate (R04286, EC 4.2.3.12). Catalysed by 6-pyruvoyltetrahydropterin/6-carboxytetrahydropterin synthase: F506_11850.
7,8-Dihydroneopterin => 7,8-Dihydroxanthopterin. 7,8-Dihydroneopterin + Oxygen <=> 7,8-Dihydroxanthopterin + Formate + Glycolaldehyde (R11037, EC 1.13.11.81). Catalysed by 7,8-dihydroneopterin aldolase/epimerase/oxygenase: F506_19945.
7,8-Dihydroneopterin <=> 7,8-Dihydromonapterin (R11073, EC 5.1.99.8). Catalysed by 7,8-dihydroneopterin aldolase/epimerase/oxygenase: F506_19945.
Dihydrofolate <=> Folate. Dihydrofolate + NAD+ <=> Folate + NADH + H+ (R02235, EC 1.5.1.3). Catalysed by dihydrofolate reductase: F506_20800.
Folate => Tetrahydrofolate. Tetrahydrofolate + 2 NAD+ <=> Folate + 2 NADH + 2 H+ (R00937, EC 1.5.1.3). Catalysed by dihydrofolate reductase: F506_20800.
Tetrahydrofolate <=> THF-L-glutamate. ATP + Tetrahydrofolate + L-Glutamate <=> ADP + Orthophosphate + THF-L-glutamate (R00942, EC 6.3.2.17). Catalysed by dihydrofolate synthase / folylpolyglutamate synthase: F506_08675.
Folate => Tetrahydrofolate. Tetrahydrofolate + 2 NADP+ <=> Folate + 2 NADPH + 2 H+ (R00940, EC 1.5.1.3). Catalysed by dihydrofolate reductase: F506_20800.
Dihydrofolate <=> Folate. Dihydrofolate + NADP+ <=> Folate + NADPH + H+ (R02236, EC 1.5.1.3). Catalysed by dihydrofolate reductase: F506_20800.
Tetrahydrobiopterin => 4a-Hydroxytetrahydrobiopterin. L-Phenylalanine + Tetrahydrobiopterin + Oxygen <=> L-Tyrosine + 4a-Hydroxytetrahydrobiopterin (R07211, EC 1.14.16.1). Catalysed by phenylalanine-4-hydroxylase: F506_03010.
4a-Hydroxytetrahydrobiopterin => Dihydrobiopterin. 4a-Hydroxytetrahydrobiopterin <=> Dihydrobiopterin + H2O (R04734, EC 4.2.1.96). Catalysed by 4a-hydroxytetrahydrobiopterin dehydratase: F506_18555.
7,8-Dihydrobiopterin => Tetrahydrobiopterin. Tetrahydrobiopterin + NADP+ <=> 7,8-Dihydrobiopterin + NADPH + H+ (R11765, EC 1.5.1.3). Catalysed by dihydrofolate reductase: F506_20800.
Molybdoenzyme molybdenum cofactor => Cytidylyl molybdenum cofactor. Molybdoenzyme molybdenum cofactor + CTP <=> Cytidylyl molybdenum cofactor + Diphosphate (R11582, EC 2.7.7.76). Catalysed by molybdenum cofactor cytidylyltransferase: F506_15740.
Chorismate => 4-Amino-4-deoxychorismate. Chorismate + L-Glutamine <=> 4-Amino-4-deoxychorismate + L-Glutamate (R01716, EC 2.6.1.85). Catalysed by para-aminobenzoate synthetase / 4-amino-4-deoxychorismate lyase: F506_20720.
4-Amino-4-deoxychorismate => 4-Aminobenzoate. 4-Amino-4-deoxychorismate <=> 4-Aminobenzoate + Pyruvate (R05553, EC 4.1.3.38). Catalysed by para-aminobenzoate synthetase / 4-amino-4-deoxychorismate lyase: F506_20720.
THF-polyglutamate <=> THF-polyglutamate. ATP + THF-polyglutamate(n) + L-Glutamate <=> ADP + Orthophosphate + THF-polyglutamate(n+1) (R04241, EC 6.3.2.17). Catalysed by dihydrofolate synthase / folylpolyglutamate synthase: F506_08675.

Other genes on the map:
[EC:3.1.3.1]
F506_11130: molybdopterin-guanine dinucleotide biosynthesis protein

This pathway is Folate biosynthesis - Herbaspirillum hiltneri.
KEGG pathway hht00790
Class: Metabolism > Metabolism of cofactors and vitamins

Modules complete in this genome:
Tetrahydrofolate biosynthesis, GTP => THF (M00126)
Molybdenum cofactor biosynthesis, GTP => molybdenum cofactor (M00880)
PreQ1 biosynthesis, GTP => 7-Aminomethyl-7-deazaguanine (M00988)
